Target: Clec12b
Organism: Mus musculus (translated from human by orthology)
Identifier: A0A0R4J0A7

Regulation collected from pathway and interaction resources:
- Adam21 (Disintegrin and metalloproteinase domain-containing protein 21) acts on Clec12b [Cellinker; PMID 32589946]
- Ildr2 (Immunoglobulin-like domain-containing receptor 2) acts on Clec12b [Cellinker; PMID 32589946]
- E2f4 (Transcription factor E2F4) regulates transcription of Clec12b [HTRIdb; PMID 17531812]